A KEGG organism pathway
Organism: Sulfurospirillum diekertiae SL2-1 (Prokaryotes > Bacteria > Campylobacterota > Sulfurospirillum)
Genes are placed on KEGG's reference pathway by orthology. The organism may not use every step.

Genes:
- Sdiek1_2291: putative undecaprenyl-phosphate N-acetylglucosaminyl 1-phosphate transferase [K02851; EC 2.7.8.33, 2.7.8.35]
- Sdiek1_1708: Serine acetyltransferase [K00640; EC 2.3.1.30]

The pathway described above: Exopolysaccharide biosynthesis - Sulfurospirillum diekertiae SL2-1
KEGG pathway suls00543
Class: Metabolism > Glycan biosynthesis and metabolism
